Organism: Blastochloris tepida. Proteins placed by automatic annotation (unreviewed entries).

Other members. Genes: efp (BLTE_31550, A0A348G4I7)

Pathway: polypeptide chain elongation (protein biosynthesis) in Blastochloris tepida.
